Metabolic network seed_Seed243231_1 of Geobacter sulfurreducens (strain ATCC 51573 / DSM 12127 / PCA): one group of reactions.

- L-Glutamate:ammonia ligase (ADP-forming) (rxn00187): ATP + NH4(+) + L-glutamate => ADP + H(+) + L-glutamine + phosphate [cytoplasm]. Genes: peg.1823
- Undecaprenyl-diphospho-N-acetylmuramoyl-(N-acetylglucosamine)- (rxn03406): ATP + NH4(+) + undecaprenyldiphospho-N-acetyl-(N-acetylglucosaminyl)muramoyl-L-alanyl-D-glutamyl-L-lysyl-D-alanyl-D-alanine => ADP + undecaprenyldiphospho-N-acetyl-(N-acetylglucosaminyl)muramoyl-L-alanyl-D-glutaminyl-L-lysyl-D-alanyl-D-alanine + phosphate [cytoplasm]. Genes: peg.1823
- (R)-Pantoate:beta-alanine ligase (AMP-forming) (rxn01791): ATP + beta-alanine + (R)-pantoate => diphosphate + AMP + H(+) + (R)-pantothenate [cytoplasm]. Genes: peg.1695
- (R)-4'-Phosphopantothenate:L-cysteine ligase (rxn12512): ATP + (R)-4'-phosphopantothenate + L-cysteine => diphosphate + AMP + H(+) + N-[(R)-4-phosphopantothenoyl]-L-cysteine [cytoplasm]. Genes: peg.1115
- 2-(Formamido)-N1-(5-phosphoribosyl)acetamidine cyclo-ligase (ADP-forming) (rxn02937): 5-amino-1-(5-phospho-beta-D-ribosyl)imidazole + ADP + H(+) + phosphate <=> 2-formamido-N(1)-(5-O-phospho-beta-D-ribosyl)acetamidine + ATP [cytoplasm]. Genes: peg.1746
- 10-Formyltetrahydrofolate:L-glutamate ligase (ADP-forming) (rxn01210): (6R)-10-formyltetrahydrofolate + ATP + 2 H(+) + L-glutamate => ADP + (6R)-10-Formyltetrahydropteroyldiglutamate + phosphate [cytoplasm]. Genes: peg.2353
- 7,8-dihydropteroate:L-glutamate ligase (ADP-forming) (rxn01603): ATP + 7,8-dihydropteroate + L-glutamate => ADP + H(+) + 7,8-dihydrofolate + phosphate [cytoplasm]. Genes: peg.2353
- Tetrahydrofolate:L-glutamate gamma-ligase (ADP-forming) (rxn00689): (6S)-5,6,7,8-tetrahydrofolate + ATP + 2 H(+) + L-glutamate => tetrahydrofolyl-poly(glutamic acid) macromolecule + ADP + phosphate [cytoplasm]. Genes: peg.2353
- ATP:lipoate adenylyltransferase (rxn07584): diphosphate + (R)-lipoyl-5'-AMP <=> ATP + (R)-lipoate + H(+) [cytoplasm]. Genes: peg.376
- UDP-N-acetylmuramoyl-L-alanyl-D-glutamyl-meso-2,6-diaminoheptanedioate:D-alanyl-D-alanine ligase(ADP-forming) (rxn03164): D-alanyl-D-alanine + ATP + UDP-N-acetyl-alpha-D-muramoyl-L-alanyl-gamma-D-glutamyl-meso-2,6-diaminopimelate => ADP + UDP-N-acetylmuramoyl-L-alanyl-D-glutamyl-6-carboxy-L-lysyl-D-alanyl- D-alanine + phosphate [cytoplasm]
- UDP-N-acetylmuramate:L-alanine ligase (ADP-forming) (rxn02286): L-alanine + UDP-N-acetyl-alpha-D-muramate + ATP => ADP + H(+) + UDP-N-acetyl-alpha-D-muramoyl-L-alanine + phosphate [cytoplasm]. Genes: peg.3048
- Undecaprenyl-diphospho-N-acetylmuramoyl-(N-acetylglucosamine)- (rxn03409): ATP + di-trans,octa-cis-undecaprenyl diphospho-[N-acetyl-alpha-D-glucosaminyl-(1->4)]-N-acetyl-alpha-D-muramoyl-L-alanyl-D-glutamyl-meso-2,6-diaminopimeloyl-D-alanyl-D-alanine + NH4(+) => ADP + undecaprenyldiphospho-N-acetyl-(N-acetyl-D-glucosaminyl)muramoyl-L-alanyl-D-glutaminyl-meso-2,6-diaminopimeloyl-D-alanyl-D-alanine + phosphate [cytoplasm]. Genes: peg.1823
- biotin-carboxyl-carrier-protein:carbon-dioxide ligase (ADP-forming) (rxn06672): hydrogencarbonate + ATP + Holo-[carboxylase] <=> ADP + Carboxybiotin-carboxyl-carrier protein + phosphate [cytoplasm]. Genes: peg.1922 and peg.2006 and peg.2007
- 5-Formyltetrahydrofolate cyclo-ligase (ADP-forming) (rxn01653): (6S)-5-formyl-5,6,7,8-tetrahydrofolate + ATP => ADP + (6R)-5,10-methenyltetrahydrofolate + phosphate [cytoplasm]. Genes: peg.1127
- 5'-Phosphoribosylformylglycinamide:L-glutamine amido-ligase (ADP-forming) (rxn03084): N(2)-formyl-N(1)-(5-phospho-beta-D-ribosyl)glycinamide + ATP + L-glutamine + H2O => ADP + 2-formamido-N(1)-(5-O-phospho-beta-D-ribosyl)acetamidine + H(+) + L-glutamate + phosphate [cytoplasm]. Genes: peg.1623 and peg.1624
- Xanthosine-5'-phosphate:L-glutamine amido-ligase (AMP-forming) (rxn00917): XMP + ATP + L-glutamine + H2O => GMP + diphosphate + AMP + 2 H(+) + L-glutamate [cytoplasm]. Genes: peg.2181
- deamido-NAD+:ammonia ligase (AMP-forming) (rxn00138): deamido-NAD(+) + ATP + NH4(+) => diphosphate + NAD(+) + AMP + H(+) [cytoplasm]. Genes: peg.647
- (R)-4'-Phosphopantothenate:L-cysteine ligase (rxn09177): CTP + (R)-4'-phosphopantothenate + L-cysteine => CMP + diphosphate + H(+) + N-[(R)-4-phosphopantothenoyl]-L-cysteine [cytoplasm]. Genes: peg.1115
- 5-Phospho-D-ribosylamine:glycine ligase (ADP-forming) (rxn02895): 5-phospho-beta-D-ribosylamine + ATP + glycine => N(1)-(5-phospho-beta-D-ribosyl)glycinamide + ADP + H(+) + phosphate [cytoplasm]. Genes: peg.606
- UTP:ammonia ligase (ADP-forming) (rxn00410): UTP + ATP + NH4(+) <=> CTP + ADP + 2 H(+) + phosphate [cytoplasm]. Genes: peg.1882
- D-alanine:D-alanine ligase (ADP-forming) (rxn00851): 2 D-alanine + ATP => ADP + D-alanyl-D-alanine + H(+) + phosphate [cytoplasm]. Genes: peg.3046
- biotin:CoA ligase (AMP-forming) (rxn00792): biotinyl-5'-AMP + diphosphate => ATP + biotin + H(+) [cytoplasm]. Genes: peg.1922
- UTP:L-glutamine amido-ligase (ADP-forming) (rxn00412): UTP + ATP + L-glutamine + H2O => CTP + ADP + 2 H(+) + L-glutamate + phosphate [cytoplasm]. Genes: peg.1882
- Deamido-NAD+:L-glutamine amido-ligase (AMP-forming) (rxn00190): deamido-NAD(+) + ATP + L-glutamine + H2O => diphosphate + NAD(+) + AMP + H(+) + L-glutamate [cytoplasm]. Genes: peg.646
- UDP-N-acetylmuramoyl-L-alanyl-D-glutamate:(L)-meso-2,6-diaminoheptanedioate gamma-ligase (ADP-forming) (rxn02011): ATP + UDP-N-acetyl-alpha-D-muramoyl-L-alanyl-D-glutamate + meso-2,6-diaminopimelate => ADP + UDP-N-acetyl-alpha-D-muramoyl-L-alanyl-gamma-D-glutamyl-meso-2,6-diaminopimelate + H(+) + phosphate [cytoplasm]. Genes: peg.3053
- cobyrinate:L-glutamine amido-ligase (ADP-forming) (rxn06979): 2 ADP + Cob(II)yrinate diamide + 3 H(+) + 2 L-glutamate + 2 phosphate <=> 2 ATP + cob(II)yrinate + 2 L-glutamine + 2 H2O [cytoplasm]. Genes: peg.2986
- L-Citrulline:L-aspartate ligase (AMP-forming) (rxn01434): diphosphate + AMP + Argininosuccinic acid <=> L-aspartate + ATP + L-citrulline [cytoplasm]. Genes: peg.153
- Undecaprenyl-diphospho-N-acetylmuramoyl-(N-acetylglucosamine)-L-alanyl-gamma-D-glutamyl-L-lysyl-D-alanyl-D-alanine:ammonia ligase (ADP-forming) (rxn03407): beta-D-GlcNAc-(1->4)-Mur2Ac(oyl-L-Ala-gamma-D-Glu-L-Lys-D-Ala-D-Ala)-di-trans,octa-cis-undecaprenyl diphosphate + ATP + NH4(+) => ADP + beta-D-GlcNAc-(1->4)-Mur2Ac(oyl-L-Ala-D-isoglutaminyl-L-Lys-D-Ala-D-Ala)-di-trans,octa-cis-undecaprenyl diphosphate + H(+) + phosphate [cytoplasm]. Genes: peg.1823
- UDP-N-acetylmuramoyl-L-alanine:D-glutamate ligase(ADP-forming) (rxn02008): ATP + D-glutamate + UDP-N-acetyl-alpha-D-muramoyl-L-alanine => ADP + UDP-N-acetyl-alpha-D-muramoyl-L-alanyl-D-glutamate + H(+) + phosphate [cytoplasm]. Genes: peg.3051
- R05225 (rxn03540): 4 ADP + adenosylcob(III)yrate + 4 H(+) + 4 L-glutamate + 4 phosphate <=> 4 ATP + adenosylcob(III)yrinate a,c-diamide + 4 L-glutamine + 4 H2O [cytoplasm]. Genes: peg.3447
- adenosylcobyric acid:(R)-1-aminopropan-2-ol ligase (ADP-forming) (rxn05054): (R)-1-aminopropan-2-ol + ATP + adenosylcob(III)yrate <=> ADP + adenosylcob(III)inamide + H(+) + phosphate [cytoplasm]. Genes: peg.2970
- adenosylcobyric acid:(R)-1-aminopropan-2-yl phosphate ligase (rxn04384): ADP + adenosylcob(III)inamide phosphate + H(+) + phosphate <=> (R)-1-aminopropan-2-yl phosphate + ATP + adenosylcob(III)yrate [cytoplasm]. Genes: peg.2970
- 1-(5-Phosphoribosyl)-5-amino-4-carboxyimidazole:L-aspartate ligase (ADP-forming) (rxn03147): L-aspartate + ATP + 5-amino-1-(5-phospho-D-ribosyl)imidazole-4-carboxylate => (2S)-2-[5-amino-1-(5-phospho-beta-D-ribosyl)imidazole-4-carboxamido]succinate + ADP + 2 H(+) + phosphate [cytoplasm]. Genes: peg.2078
- IMP:L-aspartate ligase (GDP-forming) (rxn00838): IMP + GTP + L-aspartate + 2 H(+) => GDP + N6-(1,2-Dicarboxyethyl)-AMP + phosphate [cytoplasm]. Genes: peg.3286
- L-aspartate:ammonia ligase (AMP-forming) (rxn00340): L-aspartate + ATP + NH4(+) => L-asparagine + diphosphate + AMP + H(+) [cytoplasm]
- hydrogen-carbonate:L-glutamine amido-ligase (ADP-forming, carbamate-phosphorylating) (rxn00414): hydrogencarbonate + 2 ATP + L-glutamine + H2O => 2 ADP + carbamoyl phosphate + 2 H(+) + L-glutamate + phosphate [cytoplasm]. Genes: peg.1264 and peg.1267
- 7,8-Diaminononanoate:carbon-dioxide cyclo-ligase (rxn02277): (7R,8S)-7,8-diammoniononanoate + ATP + CO2 => (4R,5S)-dethiobiotin + ADP + 3 H(+) + phosphate [cytoplasm]. Genes: peg.1572

Group: Ligases: forming carbon-nitrogen bonds (EC 6.3)
